Folate biosynthesis in arsenite-oxidising bacterium NT-25

Genome GCA_902502875.2 (Alphaproteobacteria); 6 of 9 orthologous groups present.

- FolE, GTP cyclohydrolase I (COG0302; EC 3.5.4.16): RNT25_02117 (CAD6608476.1, 204 aa)
  GTP + H2O = 7,8-dihydroneopterin 3'-triphosphate + formate + H(+)
- FolB, Dihydroneopterin aldolase (COG1539; EC 4.1.2.25): RNT25_02288 (CAD6610355.1, 121 aa)
  7,8-dihydroneopterin = 6-hydroxymethyl-7,8-dihydropterin + glycolaldehyde
- FolK, 7,8-dihydro-6-hydroxymethylpterin-pyrophosphokinase (COG0801; EC 2.7.6.3): RNT25_02287 (CAD6610344.1, 167 aa)
  6-hydroxymethyl-7,8-dihydropterin + ATP = (7,8-dihydropterin-6-yl)methyl diphosphate + AMP + H(+)
- FolP, Dihydropteroate synthase (COG0294; EC 2.5.1.15): RNT25_02289 (CAD6610369.1, 318 aa)
  (7,8-dihydropterin-6-yl)methyl diphosphate + 4-aminobenzoate = 7,8-dihydropteroate + diphosphate
- FolC, Folylpolyglutamate synthase/Dihydrofolate synthase (COG0285; EC 6.3.2.12;EC 6.3.2.17): RNT25_04129 (CAD6620992.1, 450 aa)
  7,8-dihydropteroate + L-glutamate + ATP = 7,8-dihydrofolate + ADP + phosphate + H(+); (6S)-5,6,7,8-tetrahydrofolyl-(gamma-L-Glu)(n) + L-glutamate + ATP = (6S)-5,6,7,8-tetrahydrofolyl-(gamma-L-Glu)(n+1) + ADP + phosphate + H(+)
- FolA, Dihydrofolate reductase (COG0262; EC 1.5.1.3): RNT25_02464 (CAD6612267.1, 175 aa)
  (6S)-5,6,7,8-tetrahydrofolate + NADP(+) = 7,8-dihydrofolate + NADPH + H(+)
Not found in this genome: FolE2 (COG1469), NIF3 (COG0327), PhoA (COG1785)
